Glyoxylate and dicarboxylate metabolism in Selenomonas artemidis DSM 19719
Subsystem of EMBL GEMs Selenomonas artemidis DSM 19719, a genome-scale metabolic model of Selenomonas artemidis DSM 19719. It holds 3 reactions and 1 gene.
The model file names no subsystems; reactions are grouped by the subsystem or pathway that their identifiers have in BiGG, VMH, KEGG or MetaCyc, so a group may be only a fragment of its pathway.

reaction | equation | compartment | EC | gene rule | PMID
Glycolate oxidase | Glycolate + O2 → Glyoxylate + Hydrogen peroxide | cytosol | 1.1.3.15 | - | -
Glyoxylate oxidase | Glyoxylate + H2O + NAD+ → 2 H+ + NADH + Oxalate | cytosol | - | WP_009349446.1 | -
Serine-glyoxilate aminotransferase | Glyoxylate + L-Serine ⇌ Glycine + Hydroxypyruvate | cytosol | 2.6.1.45 | - | -